Target: Stk32c
Organism: Rattus norvegicus (translated from human by orthology)
Identifier: D4A3D9

Regulation collected from pathway and interaction resources:
1. Binding partners, no direction known: Grb2 [SPIKE; PMID 20936779]